Pathway: Galactose metabolism - Exiguobacterium mexicanum
KEGG pathway emex00052
Organism: Exiguobacterium mexicanum (Prokaryotes > Bacteria > Bacilli > Exiguobacterium)
Projected from a reference pathway through KEGG orthologs, so not all of it need apply to this organism.
Only part of this genome's gene assignments is listed here.
Class: Metabolism > Carbohydrate metabolism

Reactions
- UDP-alpha-D-galactose <=> UDP-glucose. UDP-glucose <=> UDP-alpha-D-galactose (R00291, EC 5.1.3.2). Catalysed by UDP-glucose 4-epimerase: galE (ACNOIU_02935), galE (ACNOIU_03075).
- D-Tagatose 6-phosphate <=> D-Tagatose 1,6-bisphosphate. D-Tagatose 6-phosphate + ATP <=> D-Tagatose 1,6-bisphosphate + ADP (R03236, EC 2.7.1.11). Catalysed by 6-phosphofructokinase 1: pfkA (ACNOIU_05395).
- D-Tagatose 6-phosphate <=> D-Tagatose 1,6-bisphosphate. CTP + D-Tagatose 6-phosphate <=> CDP + D-Tagatose 1,6-bisphosphate (R03237, EC 2.7.1.11). Catalysed by 6-phosphofructokinase 1: pfkA.
- D-Tagatose 6-phosphate <=> D-Tagatose 1,6-bisphosphate. UTP + D-Tagatose 6-phosphate <=> UDP + D-Tagatose 1,6-bisphosphate (R03238, EC 2.7.1.11). Catalysed by 6-phosphofructokinase 1: pfkA.
- D-Tagatose 6-phosphate <=> D-Tagatose 1,6-bisphosphate. ITP + D-Tagatose 6-phosphate <=> IDP + D-Tagatose 1,6-bisphosphate (R03239, EC 2.7.1.11). Catalysed by 6-phosphofructokinase 1: pfkA.
- alpha-D-Galactosyl-(1->3)-1D-myo-inositol <=> D-Galactose + myo-Inositol. alpha-D-Galactosyl-(1->3)-1D-myo-inositol + H2O <=> myo-Inositol + D-Galactose (R01194, EC 3.2.1.22). Catalysed by alpha-galactosidase: ACNOIU_03065.
- Raffinose => Sucrose. Raffinose + H2O <=> D-Galactose + Sucrose (R01103, EC 3.2.1.22). Catalysed by alpha-galactosidase: ACNOIU_03065.
- Melibiose => D-Galactose + D-Glucose. Melibiose + H2O <=> D-Galactose + D-Glucose (R01101, EC 3.2.1.22). Catalysed by alpha-galactosidase: ACNOIU_03065.
- Stachyose => D-Galactose + Raffinose. Stachyose + H2O <=> Raffinose + D-Galactose (R03634, EC 3.2.1.22). Catalysed by alpha-galactosidase: ACNOIU_03065.
- D-Gal alpha 1->6D-Gal alpha 1->6D-Glucose => Melibiose + D-Galactose. D-Gal alpha 1->6D-Gal alpha 1->6D-Glucose + H2O <=> D-Galactose + Melibiose (R05549, EC 3.2.1.22). Catalysed by alpha-galactosidase: ACNOIU_03065.
- D-Glucose 1-phosphate <=> UDP-glucose. UTP + D-Glucose 1-phosphate <=> Diphosphate + UDP-glucose (R00289, EC 2.7.7.9). Catalysed by UTP--glucose-1-phosphate uridylyltransferase: galU (ACNOIU_02960), galU (ACNOIU_03570), galU (ACNOIU_04560).
- 3-beta-D-Galactosyl-sn-glycerol <=> Glycerol + D-Galactose. 3-beta-D-Galactosyl-sn-glycerol + H2O <=> D-Galactose + Glycerol (R01104, EC 3.2.1.22). Catalysed by alpha-galactosidase: ACNOIU_03065.
- Epimelibiose <=> D-Mannose + D-Galactose. Epimelibiose + H2O <=> D-Mannose + D-Galactose (R01329, EC 3.2.1.22). Catalysed by alpha-galactosidase: ACNOIU_03065.
- Melibiitol <=> D-Sorbitol + D-Galactose. Melibiitol + H2O <=> D-Sorbitol + D-Galactose (R02926, EC 3.2.1.22). Catalysed by alpha-galactosidase: ACNOIU_03065.

Modules complete in this genome
- Galactose degradation, Leloir pathway, galactose => alpha-D-glucose-1P (M00632)
